Glycolysis in Halpernia humi

Class: Carbohydrate degradation. Proteins placed by automatic annotation (unreviewed entries).

Sub-pathway: D-glyceraldehyde 3-phosphate and glycerone phosphate from D-glucose
Step 2 of 4: glucose-6-phosphate isomerase (EC 5.3.1.9). Genes: pgi (SAMN05421847_0839, A0A1H5ULR1)
  alpha-D-glucose 6-phosphate = beta-D-fructose 6-phosphate [RHEA:11816]
Step 3 of 4: 6-phosphofructokinase (EC 2.7.1.11). Genes: pfkA (SAMN05421847_2004, A0A1H5Z5G2)
  beta-D-fructose 6-phosphate + ATP = beta-D-fructose 1,6-bisphosphate + ADP + H(+) [RHEA:16109]
Step 4 of 4: fructose-bisphosphate aldolase (EC 4.1.2.13). Genes: SAMN05421847_1635 (A0A1H5Y1M9)
  beta-D-fructose 1,6-bisphosphate = D-glyceraldehyde 3-phosphate + dihydroxyacetone phosphate [RHEA:14729]

Sub-pathway: D-glyceraldehyde 3-phosphate from glycerone phosphate
Step 1 of 1: triose-phosphate isomerase (EC 5.3.1.1). Genes: tpiA (SAMN05421847_0245, A0A1H5STY5)
  D-glyceraldehyde 3-phosphate = dihydroxyacetone phosphate [RHEA:18585]

Sub-pathway: pyruvate from D-glyceraldehyde 3-phosphate
Step 2 of 5: phosphoglycerate kinase (EC 2.7.2.3). Genes: pgk (SAMN05421847_1674, A0A1H5Y495)
  (2R)-3-phosphoglycerate + ATP = (2R)-3-phospho-glyceroyl phosphate + ADP [RHEA:14801]
Step 3 of 5: phosphoglycerate mutase (2,3-diphosphoglycerate-dependent) (EC 5.4.2.11); phosphoglycerate mutase (2,3-diphosphoglycerate-independent) (EC 5.4.2.12). Genes: gpmI (SAMN05421847_0431, A0A1H5TED6)
  (2R)-2-phosphoglycerate = (2R)-3-phosphoglycerate [RHEA:15901]
Step 4 of 5: phosphopyruvate hydratase (EC 4.2.1.11). Genes: eno (SAMN05421847_0950, A0A1H5UWG6)
  (2R)-2-phosphoglycerate = phosphoenolpyruvate + H2O [RHEA:10164]
Step 5 of 5: pyruvate kinase (EC 2.7.1.40). Genes: SAMN05421847_1476 (A0A1H5XM83)
  pyruvate + ATP = phosphoenolpyruvate + ADP + H(+) [RHEA:18157]
